One subsystem of EMBL GEMs Rhodanobacter denitrificans 2APBS1, a genome-scale metabolic model of Rhodanobacter denitrificans 2APBS1: 3 reactions and 4 genes.
The model file names no subsystems; reactions are grouped by the subsystem or pathway that their identifiers have in BiGG, VMH, KEGG or MetaCyc, so a group may be only a fragment of its pathway.

reaction | equation | compartment | EC | gene rule | PMID
Acyl-CoA dehydrogenase (butanoyl-CoA) | Crotonoyl-CoA + H+ + Nicotinamide adenine dinucleotide - reduced -> Butanoyl-CoA + Nicotinamide adenine dinucleotide | cytosol | 1.3.99.2 | LRK52_RS06385 or WP_015448122.1 | -
Acyl-CoA dehydrogenase (hexanoyl-CoA) | H+ + Trans-Hex-2-enoyl-CoA + Nicotinamide adenine dinucleotide - reduced -> Hexanoyl-CoA (n-C6:0CoA) + Nicotinamide adenine dinucleotide | cytosol | 1.3.1.44 | WP_015446822.1 or LRK52_RS06385 | -
Fatty acid  CoA ligase  tetradecanoate | ATP + Coenzyme A + Tetradecanoate (n-C14:0) -> AMP + Diphosphate + Tetradecanoyl-CoA (n-C14:0CoA) | cytosol | - | WP_015446349.1 | -

Subsystem: Fatty Acid Degradation